Organism: Manihot esculenta
Source: MapMan bin assignment (MapMan store resource 540)

Genes assigned to this bin (2):
- LOC110609260 (GATA transcription factor 26)
- LOC110629577 (GATA transcription factor 26)

MapMan bin: RNA biosynthesis > transcriptional regulation > C2C2 transcription factor superfamily > GATA trancription factor families > transcription factor (D-GATA)
Identifier: 15.5.1.3.3
Parent bin: RNA biosynthesis > transcriptional regulation > C2C2 transcription factor superfamily > GATA trancription factor families
